Agmatine biosynthesis in Aerolutibacter ruishenii

Class: Amine and polyamine biosynthesis. Proteins placed by automatic annotation (unreviewed entries).

Sub-pathway: agmatine from L-arginine
Step 1 of 1: arginine decarboxylase (EC 4.1.1.19). Genes: speA (IP93_00790, A0A562M105)
  L-arginine + H(+) = agmatine + CO2 [RHEA:17641]
